Trehalose biosynthesis in Pannonibacter indicus

Class: Glycan biosynthesis. Proteins placed by automatic annotation (unreviewed entries).

Member: trehalose-phosphatase (EC 3.1.3.12). Genes: Ga0061067_10781 (A0A0K6I2A5)
  alpha,alpha-trehalose 6-phosphate + H2O = alpha,alpha-trehalose + phosphate [RHEA:23420]
